One subsystem of EMBL GEMs Thiomicrospira microaerophila ASL8 2, a genome-scale metabolic model of Thiomicrospira microaerophila ASL8 2: 7 reactions and 5 genes.
The model file names no subsystems; reactions are grouped by the subsystem or pathway that their identifiers have in BiGG, VMH, KEGG or MetaCyc, so a group may be only a fragment of its pathway.

1. Glycolaldehyde dehydrogenase, EC 1.2.1.21
   Glycolaldehyde + H2O + Nicotinamide adenine dinucleotide -> Glycolate + 2 H+ + Nicotinamide adenine dinucleotide - reduced  (cytosol)

2. Methylenetetrahydrofolate dehydrogenase (NADP), EC 1.5.1.5
   5,10-Methylenetetrahydrofolate + Nicotinamide adenine dinucleotide phosphate <-> 5,10-Methenyltetrahydrofolate + Nicotinamide adenine dinucleotide phosphate - reduced  (cytosol)
   Genes: WP_044409218.1

3. Methenyltetrahydrofolate cyclohydrolase, EC 3.5.4.9
   H2O + 5,10-Methenyltetrahydrofolate <-> 10-Formyltetrahydrofolate + H+  (cytosol)
   Genes: WP_044409218.1

4. Formyltetrahydrofolate deformylase, EC 3.5.1.10
   10-Formyltetrahydrofolate + H2O -> Formate + H+ + 5,6,7,8-Tetrahydrofolate  (cytosol)
   Genes: WP_044413717.1

5. Tetrahydrofolate aminomethyltransferase, EC 2.1.2.10
   H2O + 5,10-Methenyltetrahydrofolate -> 5-Formyltetrahydrofolate + H+  (cytosol)
   Genes: WP_044414093.1

6. Aminomethyltransferase, EC 2.1.2.10
   5-Formyltetrahydrofolate + H+ -> H2O + 5,10-Methenyltetrahydrofolate  (cytosol)
   Genes: WP_083944978.1

7. 5 10 methylenetetrahydrofolatereductase  NADPH, EC 1.5.1.20
   2 H+ + 5,10-Methylenetetrahydrofolate + Nicotinamide adenine dinucleotide phosphate - reduced -> 5-Methyltetrahydrofolate + Nicotinamide adenine dinucleotide phosphate  (cytosol)
   Genes: WP_044408000.1

Subsystem: Folate Metabolism